Xanthomonas albilineans GPE PC73

Carbohydrate-active enzymes of this genome, by CAZy family (locus or protein name [GenBank protein]).
Taxonomy ID: 380358
Lineage: cellular organisms; Bacteria; Pseudomonadati; Pseudomonadota; Gammaproteobacteria; Lysobacterales; Lysobacteraceae; Xanthomonas; Xanthomonas albilineans
Glycoside Hydrolases (GH) in 62 proteins; GlycosylTransferases (GT) in 36 proteins; Polysaccharide Lyases (PL) in 1 proteins; Carbohydrate Esterases (CE) in 5 proteins; Carbohydrate-Binding Modules (CBM) in 13 proteins

GH2 (1): XALc_2220 [CBA16702.1]
GH3 (6): XALc_0058 [CBA14604.1]; XALc_0419 (BglX) [CBA14954.1]; XALc_1117 [CBA15632.1]; XALc_2534 (NagZ) [CBA17013.1]; XALc_1209 [CBA15719.1]; XALc_2221 [CBA16703.1]
GH5+CBM2 (2): XALc_2967 [CBA17444.1]; XALc_2969 [CBA17446.1]
GH6+CBM2 (1): XALc_0484 [CBA15018.1]
GH9 (1): XALc_1934 [CBA16421.1]
GH10 (1): XALc_0036 [CBA14582.1]
GH12+CBM2 (1): XALc_0865 [CBA15383.1]
GH13 (2): XALc_0730 (SuxB) [CBA15248.1]; XALc_2594 (GlgY) [CBA17073.1]
GH15 (1): XALc_0698 [CBA15216.1]
GH18 (2): XALc_2218 [CBA16700.1]; XALc_2183 [CBA16666.1]
GH20 (1): XALc_2219 [CBA16701.1]
GH23 (4): XALc_0843 (SlT) [CBA15361.1]; XALc_1263 [CBA15772.1]; XALc_1482 [CBA15989.1]; XALr_3249 [CAZ15836.1]
GH23+CBM50 (2): XALc_0595 [CBA15116.1]; XALc_0975 [CBA15492.1]
GH25 (1): XALc_2987 [CBA17464.1]
GH27 (1): XALc_1947 [CBA16433.1]
GH28 (2): XALc_0811 (PglA) [CBA15329.1]; XALc_1916 [CBA16403.1]
GH29 (2): XALc_2217 [CBA16699.1]; XALc_2226 [CBA16708.1]
GH31 (1): XALc_1194 [CBA15706.1]
GH33 (1): XALc_2227 [CBA16709.1]
GH35 (1): XALc_2224 [CBA16706.1]
GH37 (1): XALc_2972 (TreA) [CBA17449.1]
GH42 (1): XALc_2980 [CBA17457.1]
GH43 (2): XALc_1951 [CBA16437.1]; XALc_0040 [CBA14586.1]
GH43+CBM91 (1): XALc_0059 [CBA14605.1]
GH51 (1): XALc_0946 (AbfA) [CBA15463.1]
GH67 (1): XALc_0062 [CBA14608.1]
GH73 (1): XALc_1420 [CBA15927.1]
GH77 (1): XALc_2593 [CBA17072.1]
GH92 (1): XALc_2223 [CBA16705.1]
GH94 (1): XALc_0083 [CBA14629.1]
GH98+CBM35 (1): XALc_2784 [CBA17261.1]
GH103 (3): XALc_0812 (MltB) [CBA15330.1]; XALc_1923 [CBA16410.1]; XALc_3122 [CBA17601.1]
GH108 (1): XALc_1750 [CBA16246.1]
GH125 (1): XALc_2222 [CBA16704.1]
GH144 (1): XALC_1314 [CBA15821.1]
GH146 (1): XALC_1948 [CBA16434.1]
GH186 (1): XALC_3161 (OpgD) [CBA17640.1]
GHnc (5): XALc_1838 (Virb1) [CBA16328.1]; XALq_3230 (TraL) [CAZ15887.1]; XALp_3190 (TrwN) [CAZ15909.1]; XALC_0630 [CBA15149.1]; XALC_0813 [CBA15331.1]
GT1 (2): XALc_0365 [CBA14905.1]; XALc_1144 [CBA15659.1]
GT2 (8): XALc_0107 [CBA14653.1]; XALc_0140 [CBA14686.1]; XALc_2191 (WcaA) [CBA16674.1]; XALc_2589 (OpgH) [CBA17068.1]; XALc_2652 [CBA17129.1]; XALc_2701 [CBA17178.1]; XALc_2852 [CBA17329.1]; XALc_2958 [CBA17435.1]
GT2+GT2+GTnc (1): XALc_1398 [CBA15905.1]
GT2+GTnc (1): XALc_2250 [CBA16732.1]
GT4 (4): XALc_0571 [CBA15100.1]; XALc_0743 (WaaG) [CBA15261.1]; XALc_2294 [CBA16775.1]; XALc_2711 [CBA17188.1]
GT4+GT4 (1): XALc_2705 [CBA17182.1]
GT5 (1): XALc_2591 (GlgA) [CBA17070.1]
GT9 (1): XALc_0603 [CBA15123.1]
GT19 (1): XALc_2038 (LpxB) [CBA16522.1]
GT20 (1): XALc_0697 (OtsA) [CBA15215.1]
GT28 (1): XALc_2814 (MurG) [CBA17291.1]
GT30 (1): XALc_0746 (WaaA) [CBA15264.1]
GT41 (1): XALc_0485 [CBA15019.1]
GT51 (3): XALc_2192 [CBA16675.1]; XALc_2249 [CBA16731.1]; XALc_2354 [CBA16834.1]
GT119 (2): XALC_2815 (FtsW) [CBA17292.1]; XALC_0809 (MrdB) [CBA15327.1]
GT121 (2): XALC_2853 [CBA17330.1]; XALC_0744 (WaaL) [CBA15262.1]
GTnc (3): XALc_2653 [CBA17130.1]; XALc_2854 [CBA17331.1]; XALC_2704 [CBA17181.1]
PL4 (1): XALc_0866 [CBA15384.1]
CE8 (1): XALc_1915 [CBA16402.1]
CE9 (1): XALc_0841 (NagA) [CBA15359.1]
CE11 (1): XALc_2808 (LpxC) [CBA17285.1]
CE20 (2): XALC_1193 [CBA15705.1]; XALC_0061 [CBA14607.1]
CBM2 (1): XALc_0874 [CBA15392.1]
CBM32 (1): XALC_1318 [CBA15825.1]
CBM48+GH13 (3): XALc_2592 (GlgB) [CBA17071.1]; XALc_2596 [CBA17075.1]; XALc_2649 (GlgB) [CBA17126.1]